Ether lipid biosynthesis in Strongyloides venezuelensis

Class: Glycerolipid metabolism. Proteins placed by automatic annotation (unreviewed entries).

Member: alkylglycerone-phosphate synthase (EC 2.5.1.26). Genes: A0A0K0FXW4
  a long chain fatty alcohol + a 1-acylglycerone 3-phosphate = a 1-O-alkylglycerone 3-phosphate + a long-chain fatty acid + H(+) [RHEA:36171]
